Tetrahydrobiopterin metabolism in Campylobacter fetus subsp venerealis NCTC 10354
Subsystem of AGORA2 Campylobacter fetus subsp venerealis NCTC 10354, a genome-scale metabolic model of Campylobacter fetus subsp venerealis NCTC 10354, version 2.01. It holds 3 reactions and 3 genes.

reaction | equation | compartment | EC | gene rule | PMID
6, 7-Dihydropteridine Reductase | 6,7-dihydrobiopterin + H+ + NADH => NAD+ + 5,6,7,8-tetrahydrobiopterin | cytosol | 1.5.1.34 | CFV354_RS02015 or CFV354_RS00225 | -
GTP Cyclohydrolase I | GTP + H2O => 7,8-dihydroneopterin 3-triphosphate(4-) + Formate + H+ | cytosol | 3.5.4.16 | 983328.4.1945_1.peg | -
NADPH:6, 7-Dihydropteridine Oxidoreductase Ec:1.5.1.34 | 6,7-dihydrobiopterin + H+ + NADPH => NADP+ + 5,6,7,8-tetrahydrobiopterin | cytosol | - | CFV354_RS00225 or CFV354_RS02015 | -

Genes: CFV354_RS02015, CFV354_RS00225, 983328.4.1945_1.peg